Exchange and demand reactions in Erythrobacter flavus VG1
Subsystem of EMBL GEMs Erythrobacter flavus VG1, a genome-scale metabolic model of Erythrobacter flavus VG1. It holds 117 reactions.

Boundary reactions, extracellular space, both ways: D-Glucose; H2O; H+; 2-Phosphoglycolate; L-Leucine; 3-Methylbutanoic acid; 4-Hydroxybenzaldehyde; L-Alanine; Chloride; Dextrin; L-Arabinose; L Arabinitol; Acetaldehyde; Acetate; Choline; Phosphate; R Acetoin; Adenosine; Inosine; Ammonium; L-Malate; D-Alanyl-D-alanine; L-Asparagine; D-Alanine; Glycine; L-Arginine; Fe3+; L-Lysine; Ornithine; Arsenite; Arsenate; Potassium; L-Proline; Beta-Alanine; Methanol; Butyrate (n-C4:0); Benzyl alcohol; Benzoate; Calcium; Catechol; Citrate; Magnesium; Mn2+; Co2+; Zinc; Succinate; Formate; Oxalate; CO2; Coenzyme A; Coniferol; Cu2+; Cu+; O2; L-Cystathionine; L-Glutamate; Cytidine; Diacetyl; Deoxyadenosine; Decanoate (n-C10:0); Deoxycytidine; Dimethyl sulfide; Dimethyl sulfoxide; D-Serine; Deoxyuridine; D-Galacturonate; Ethanolamine; Ethanol; H2; Fe2+; Enterochelin; Fe-enterobactin; Formamide; Folate; Fumarate; Sn-Glycero-3-phosphocholine; D-Galactose; D-Gluconate; D-Glucuronate; Glycine betaine; Glycolate; Glycerol; Guanosine; Guanine; Hydrogen sulfide; Hypoxanthine; Isobutyrate; L-Isoleucine; Lactose; Maltoheptaose; Nitrite; Nitrate; Uridine; Octanoate (n-C8:0); (R)-Pantothenate; Propionate (n-C3:0); L-Prolinylglycine; Putrescine; Pyruvate; Sulfate; L-Valine; Spermidine; D-Sorbitol; Sulfite; Sulfur; Thymidine; Thymine; Toluene; Trehalose; Thiosulfate; Uracil.
Boundary reactions, cytosol, leaves the system: 2-Octaprenyl-6-hydroxyphenol; P-Cresol; 5'-deoxyribose; Heme O; Lipoate (protein bound); Siroheme.